Organism: Solanum tuberosum. Proteins placed by automatic annotation (unreviewed entries).

Member: diacylglycerol O-acyltransferase (EC 2.3.1.20). Genes: LOC102580665 (M0ZGI4), PGSC0003DMG402000111 (M0ZH25), PGSC0003DMG400000226 (M0ZH26)
  an acyl-CoA + a 1,2-diacyl-sn-glycerol = a triacyl-sn-glycerol + CoA [RHEA:10868]
Member: diacylglycerol O-acyltransferase (EC 2.3.1.20); long-chain-alcohol O-fatty-acyltransferase (EC 2.3.1.75). Genes: LOC102580665 (M0ZGI7), LOC102580972 (M1ADE0), PGSC0003DMG400009124 (M1AIL1), LOC102586143 (M1CFT7), LOC102602717 (M1D6A0), PGSC0003DMG400042929 (M1DRT0), PGSC0003DMG400047137 (M1E0X0)
  an acyl-CoA + a 1,2-diacyl-sn-glycerol = a triacyl-sn-glycerol + CoA [RHEA:10868]
  a long chain fatty alcohol + a fatty acyl-CoA = a long-chain alcohol wax ester + CoA [RHEA:38443]
Other members. Genes: LOC102592250 (M0ZH87), PGSC0003DMG400032789 (M1D665)

Pathway: triacylglycerol biosynthesis (glycerolipid metabolism) in Solanum tuberosum.
